Histidine metabolism - Sphingobacterium bambusae
KEGG pathway sbam00340
Organism: Sphingobacterium bambusae (Prokaryotes > Bacteria > Bacteroidota > Sphingobacterium)
Projected from a reference pathway through KEGG orthologs, so not all of it need apply to this organism.
Only part of this genome's gene assignments is listed here.
Class: Metabolism > Amino acid metabolism

[Histidine biosynthesis, PRPP => histidine (module M00026, complete in this genome)]
Step 1: 5-Phospho-alpha-D-ribose 1-diphosphate <=> 1-(5-Phospho-D-ribosyl)-ATP. 1-(5-Phospho-D-ribosyl)-ATP + Diphosphate <=> ATP + 5-Phospho-alpha-D-ribose 1-diphosphate (R01071, EC 2.4.2.17). Catalysed by ATP phosphoribosyltransferase: hisG (SCB77_04285).
Step 2: 1-(5-Phospho-D-ribosyl)-ATP => Phosphoribosyl-AMP. 1-(5-Phospho-D-ribosyl)-ATP + H2O <=> Phosphoribosyl-AMP + Diphosphate (R04035, EC 3.6.1.31). Catalysed by phosphoribosyl-AMP cyclohydrolase / phosphoribosyl-ATP pyrophosphohydrolase: hisIE (SCB77_08375).
Step 3: Phosphoribosyl-AMP => 5-(5-Phospho-D-ribosylaminoformimino)-1-(5-phosphoribosyl)-imidazole-4-carboxamide. Phosphoribosyl-AMP + H2O <=> 5-(5-Phospho-D-ribosylaminoformimino)-1-(5-phosphoribosyl)-imidazole-4-carboxamide (R04037, EC 3.5.4.19). Catalysed by phosphoribosyl-AMP cyclohydrolase / phosphoribosyl-ATP pyrophosphohydrolase: hisIE.
Step 4: 5-(5-Phospho-D-ribosylaminoformimino)-1-(5-phosphoribosyl)-imidazole-4-carboxamide => N-(5'-Phospho-D-1'-ribulosylformimino)-5-amino-1-(5''-phospho-D-ribosyl)-4-imidazolecarboxamide. Reaction R04640.
Step 5: N-(5'-Phospho-D-1'-ribulosylformimino)-5-amino-1-(5''-phospho-D-ribosyl)-4-imidazolecarboxamide => D-erythro-1-(Imidazol-4-yl)glycerol 3-phosphate. N-(5'-Phospho-D-1'-ribulosylformimino)-5-amino-1-(5''-phospho-D-ribosyl)-4-imidazolecarboxamide + L-Glutamine <=> D-erythro-1-(Imidazol-4-yl)glycerol 3-phosphate + 1-(5'-Phosphoribosyl)-5-amino-4-imidazolecarboxamide + L-Glutamate (R04558, EC 4.3.2.10). Catalysed by imidazole glycerol-phosphate synthase subunit HisF: hisF (SCB77_08380); imidazole glycerol-phosphate synthase subunit HisH: hisH (SCB77_08390).
Step 6: D-erythro-1-(Imidazol-4-yl)glycerol 3-phosphate => 3-(Imidazol-4-yl)-2-oxopropyl phosphate. D-erythro-1-(Imidazol-4-yl)glycerol 3-phosphate <=> 3-(Imidazol-4-yl)-2-oxopropyl phosphate + H2O (R03457, EC 4.2.1.19). Catalysed by imidazoleglycerol-phosphate dehydratase / histidinol-phosphatase: hisB (SCB77_08395).
Step 7: 3-(Imidazol-4-yl)-2-oxopropyl phosphate <=> L-Histidinol phosphate. L-Histidinol phosphate + 2-Oxoglutarate <=> 3-(Imidazol-4-yl)-2-oxopropyl phosphate + L-Glutamate (R03243, EC 2.6.1.9). Catalysed by histidinol-phosphate aminotransferase: SCB77_22585.
Step 8: L-Histidinol phosphate => L-Histidinol. L-Histidinol phosphate + H2O <=> L-Histidinol + Orthophosphate (R03013, EC 3.1.3.15). Catalysed by imidazoleglycerol-phosphate dehydratase / histidinol-phosphatase: hisB.
Step 9: L-Histidinol => L-Histidinal. L-Histidinol + NAD+ <=> L-Histidinal + NADH + H+ (R03012, EC 1.1.1.23). Catalysed by histidinol dehydrogenase: hisD (SCB77_04290).
Step 10: L-Histidinal => L-Histidine. L-Histidinal + H2O + NAD+ <=> L-Histidine + NADH + H+ (R01163, EC 1.1.1.23). Catalysed by histidinol dehydrogenase: hisD.

[Further reactions]
  N-Formimino-L-glutamate => L-Glutamate. N-Formimino-L-glutamate + H2O <=> L-Glutamate + Formamide (R02285, EC 3.5.3.8). Catalysed by formiminoglutamase: SCB77_14220.
  Imidazole-4-acetaldehyde => Imidazole-4-acetate. Imidazole-4-acetaldehyde + NAD+ + H2O <=> Imidazole-4-acetate + NADH + H+ (R04065, EC 1.2.1.3). Catalysed by aldehyde dehydrogenase (NAD+): SCB77_19825.
  L-Histidine => Histamine. L-Histidine <=> Histamine + CO2 (R01167, EC 4.1.1.22). Catalysed by histidine decarboxylase: SCB77_04735.

[Modules complete in this genome]
  Histidine biosynthesis, PRPP => histidine (M00026)
